Arnt2
Organism: Mus musculus (translated from human by orthology)
Identifier: Q61324
Protein name: Aryl hydrocarbon receptor nuclear translocator 2

Regulation collected from pathway and interaction resources:
- Atf1 (Cyclic AMP-dependent transcription factor ATF-1) activates Arnt2 [SPIKE; PMID 12527906]
- Ar (Androgen receptor) regulates transcription of Arnt2 [HTRIdb; PMID 20610535]
- Gata3 (Trans-acting T-cell-specific transcription factor GATA-3) induces transcription of Arnt2 [DoRothEA-A, HTRI, HTRIdb, PAZAR, DoRothEA confidence A; PMID 19559773]
- Hif1a (Hypoxia-inducible factor 1-alpha) induces transcription of Arnt2 [TRRUST, DoRothEA confidence D; PMID 12239177]
- Nr1i2 (Nuclear receptor subfamily 1 group I member 2) induces transcription of Arnt2 [HTRI, HTRIdb, DoRothEA confidence D; PMID 19129222]
- Binding partners, no direction known: Epas1 [Lit-BM-17, Wang; PMID 20211142, 23275444]; Hif1a [HINT, HPRD, Wang; PMID 33961781, 8927054]; Npas4 [BioGRID, HPRD; PMID 24465693, 14701734]; Sim2 [HINT, SPIKE; PMID 14701734, 27472814, 33961781, 16713569]; Usp7 [HPRD, SPIKE; PMID 16713569]